Organism: Caldilinea aerophila DSM 14535 = NBRC 104270. Proteins placed by automatic annotation (unreviewed entries).

Other members. Genes: CLDAP_15290 (I0I2T1), CLDAP_15490 (I0I2V1)

Pathway: UDP-alpha-D-xylose biosynthesis (nucleotide-sugar biosynthesis) in Caldilinea aerophila DSM 14535 = NBRC 104270.
